MapMan bin: Protein homeostasis > ubiquitin-proteasome system > ubiquitin-fold protein conjugation > ubiquitin conjugation (ubiquitylation) > ubiquitin-ligase E3 activities > U-Box E3 ligase activities > group-III ligase
Species: Salvia bowleyana
Database: MapMan bin assignment (PLAZA 5.0)
Identifier: 19.2.2.1.4.2.2
Parent bin: Protein homeostasis > ubiquitin-proteasome system > ubiquitin-fold protein conjugation > ubiquitin conjugation (ubiquitylation) > ubiquitin-ligase E3 activities > U-Box E3 ligase activities

Genes assigned to this bin (17):
SalBow5G4158, SalBow3G2684, SalBow5G1071, SalBow5G4772, SalBow6G4565, SalBow6G5359, SalBow8G1684, SalBow7G0225, SalBow5G4001, SalBow3G0253, SalBow7G3952, SalBow5G1050, SalBow5G3343, SalBow7G0500, SalBow3G2392, SalBow6G6539, SalBow6G0337
